Organism: Marichromatium purpuratum 984. Proteins placed by automatic annotation (unreviewed entries).

Member: preQ1 synthase (EC 1.7.1.13). Genes: queF (MARPU_12100, W0E5L4)
  7-aminomethyl-7-carbaguanine + 2 NADP(+) = 7-cyano-7-carbaguanine + 2 NADPH + 3 H(+) [RHEA:13409]
Member: tRNA-guanosine(34) preQ1 transglycosylase (EC 2.4.2.29). Genes: tgt (MARPU_13770, W0E241)
  7-aminomethyl-7-carbaguanine + guanosine(34) in tRNA = 7-aminomethyl-7-carbaguanosine(34) in tRNA + guanine [RHEA:24104]
Member: S-adenosylmethionine:tRNA ribosyltransferase-isomerase (EC 2.4.99.17). Genes: queA (MARPU_14030, W0E713)
  7-aminomethyl-7-carbaguanosine(34) in tRNA + S-adenosyl-L-methionine = epoxyqueuosine(34) in tRNA + adenine + L-methionine + 2 H(+) [RHEA:32155]
Member: epoxyqueuosine reductase (EC 1.17.99.6). Genes: queG (MARPU_07200, W0DYK9), queH (MARPU_05930, W0E1Q9)
  epoxyqueuosine(34) in tRNA + AH2 = queuosine(34) in tRNA + A + H2O [RHEA:32159]

Pathway: tRNA-queuosine biosynthesis (trna modification) in Marichromatium purpuratum 984.
